Organism: Oryza sativa ssp. japonica
Source: MapMan bin assignment (PLAZA 5.0)

Genes assigned to this bin (1):
- LOC4334308 (inosine-5'-monophosphate dehydrogenase)

MapMan bin: Nucleotide metabolism > purines > GMP biosynthesis > IMP dehydrogenase (IMPDH)
Identifier: 6.1.2.2
Parent bin: Nucleotide metabolism > purines > GMP biosynthesis
